A KEGG organism pathway
Organism: Candidatus Electronema aureum (Prokaryotes > Bacteria > Thermodesulfobacteriota > Electronema)
Genes are placed on KEGG's reference pathway by orthology. The organism may not use every step.
Only part of this genome's gene assignments is listed here.

## Genes
* ligA (LDFHOB_13410): DNA ligase (NAD+) [K01972; EC 6.5.1.2]
* LDFHOB_11775: DNA primase [K02316; EC 2.7.7.101]
* polA (LDFHOB_13635): DNA polymerase I [K02335; EC 2.7.7.7]
* dnaE (LDFHOB_05775): DNA polymerase III subunit alpha [K02337; EC 2.7.7.7]
* dnaN (LDFHOB_13505): DNA polymerase III subunit beta [K02338; EC 2.7.7.7]
* dnaX (LDFHOB_05885): DNA polymerase III subunit gamma/tau [K02343; EC 2.7.7.7]

The pathway described above: DNA replication - Candidatus Electronema aureum
KEGG pathway eaq03030
Class: Genetic Information Processing > Replication and repair

A complex network of interacting proteins and enzymes is required for DNA replication. Generally, DNA replication follows a multistep enzymatic pathway. At the DNA replication fork, a DNA helicase (DnaB or MCM complex) precedes the DNA synthetic machinery and unwinds the duplex parental DNA in cooperation with the SSB or RPA. On the leading strand, replication occurs continuously in a 5 to 3 direction, whereas on the lagging strand, DNA replication occurs discontinuously by synthesis and joining of short Okazaki fragments. In prokaryotes, the leading strand replication apparatus consists of a DNA polymerase (pol III core), a sliding clamp (beta), and a clamp loader (gamma delta complex). The DNA primase (DnaG) is needed to form RNA primers. Normally, during replication of the lagging-strand DNA template, an RNA primer is removed either by an RNase H or by the 5 to 3 exonuclease activity of DNA pol I, and the DNA ligase joins the Okazaki fragments. In eukaryotes, three DNA polymerases (alpha, delta, and epsilon) have been identified. DNA primase forms a permanent complex with DNA polymerase alpha. PCNA and RFC function as a clamp and a clamp loader. FEN 1 and RNase H1 remove the RNA from the Okazaki fragments and DNA ligase I joins the DNA.
